Carbohydrate-active enzymes of one genome, by CAZy family (locus or protein name [GenBank protein]).
Glycoside Hydrolases (GH) in 2 proteins; GlycosylTransferases (GT) in 1 proteins

GH24 (2): baseplate hub subunit and tail lysozyme [AEO97088.1]; e lysozyme murein hydrolase [AEO97074.1]
GT63 (1): β-glucosyl-transferase [AEO97025.1]

This is Salmonella phage vB_SenMS16.